Nitrate reduction (denitrification) in Flavobacterium nitrogenifigens

Class: Nitrogen metabolism. Proteins placed by automatic annotation (unreviewed entries).

Sub-pathway: dinitrogen from nitrate
Step 2 of 4: nitrite reductase (NO-forming) (EC 1.7.2.1). Genes: SAMN06265220_101397 (A0A521ASH7), HNP37_002145 (A0A7W7N839)
  nitric oxide + Fe(III)-[cytochrome c] + H2O = Fe(II)-[cytochrome c] + nitrite + 2 H(+) [RHEA:15233]
